One subsystem of EMBL GEMs Hathewaya proteolytica DSM 3090, a genome-scale metabolic model of Hathewaya proteolytica DSM 3090: 6 reactions and 6 genes.
The model file names no subsystems; reactions are grouped by the subsystem or pathway that their identifiers have in BiGG, VMH, KEGG or MetaCyc, so a group may be only a fragment of its pathway.

- L-Alanine ⇌ D-Alanine in the cytosol. Alanine racemase (EC 5.1.1.1), encoded by WP_072903380.1.
- L-Asparagine + H2O → L-Aspartate + Ammonium in the cytosol. L-asparaginase (EC 3.5.1.38), encoded by WP_072901162.1.
- L-Aspartate + ATP + Ammonium → AMP + L-Asparagine + H+ + Diphosphate in the cytosol. Asparagine synthetase (EC 6.3.1.1), encoded by WP_093426694.1.
- L-Aspartate → Fumarate + Ammonium in the cytosol. L-aspartase (EC 4.3.1.1), encoded by WP_084672224.1.
- 2-Oxoglutarate + L-Aspartate ⇌ L-Glutamate + Oxaloacetate in the cytosol. Aspartate transaminase (EC 2.6.1.1), encoded by WP_072903607.1.
- L-Alanine + Oxaloacetate ⇌ L-Aspartate + Pyruvate in the cytosol. E L-alanine-alpha-keto acid aminotransferase (EC 2.6.1.12), encoded by WP_072904268.1.

Genes: WP_072903380.1, WP_072901162.1, WP_093426694.1, WP_084672224.1, WP_072903607.1, WP_072904268.1

Subsystem: Alanine and Aspartate Metabolism